Pathway: Terpenoid backbone biosynthesis - Candidatus Chromulinivorax destructor
KEGG pathway cdes00900
Organism: Candidatus Chromulinivorax destructor (Prokaryotes > Bacteria > Bacteria incertae sedis > Chromulinivorax)
Projected from a reference pathway through KEGG orthologs, so not all of it need apply to this organism.
Only part of this genome's gene assignments is listed here.
Class: Metabolism > Metabolism of terpenoids and polyketides

Reactions
* trans,trans-Farnesyl diphosphate => di-trans,poly-cis-Undecaprenyl diphosphate. trans,trans-Farnesyl diphosphate + 8 Isopentenyl diphosphate <=> di-trans,poly-cis-Undecaprenyl diphosphate + 8 Diphosphate (R06447, EC 2.5.1.31). Catalysed by undecaprenyl diphosphate synthase: uppS (C0J27_02245).
